# Alanine, aspartate and glutamate metabolism - Pantoea ananatis PA13
KEGG pathway paq00250
Organism: Pantoea ananatis PA13 (Prokaryotes > Bacteria > Enterobacteria > Pantoea)
Projected from a reference pathway through KEGG orthologs, so not all of it need apply to this organism.
Class: Metabolism > Amino acid metabolism

[GABA (gamma-Aminobutyrate) shunt (module M00027, partly present)]
(1) L-Glutamate => 4-Aminobutanoate. Reaction R00261. No gene is listed for this step.
(2) 4-Aminobutanoate <=> Succinate semialdehyde. 4-Aminobutanoate + 2-Oxoglutarate <=> Succinate semialdehyde + L-Glutamate (R01648, EC 2.6.1.19). Catalysed by 4-aminobutyrate aminotransferase: PAGR_g1381; 4-aminobutyrate aminotransferase / (S)-3-amino-2-methylpropionate transaminase / 5-aminovalerate transaminase: PAGR_g1624.
(3) Succinate semialdehyde => Succinate. Succinate semialdehyde + NAD+ + H2O <=> Succinate + NADH + H+ (R00713, EC 1.2.1.16, 1.2.1.24). Catalysed by succinate-semialdehyde dehydrogenase / glutarate-semialdehyde dehydrogenase: PAGR_g0478, PAGR_g1612, PAGR_g2739; succinate-semialdehyde dehydrogenase: PAGR_p251. Alternatively: Succinate semialdehyde + NADP+ + H2O <=> Succinate + NADPH + H+ (R00714, EC 1.2.1.16, 1.2.1.79). Catalysed by succinate-semialdehyde dehydrogenase / glutarate-semialdehyde dehydrogenase: PAGR_g0478, PAGR_g1612, PAGR_g2739; succinate-semialdehyde dehydrogenase: PAGR_p251.

[Further reactions]
L-Glutamate <=> Ammonia + 2-Oxoglutarate. L-Glutamate + NAD+ + H2O <=> 2-Oxoglutarate + Ammonia + NADH + H+ (R00243, EC 1.4.1.3). Catalysed by glutamate dehydrogenase (NAD(P)+): PAGR_p055.
L-Glutamate <=> Ammonia + 2-Oxoglutarate. L-Glutamate + NADP+ + H2O <=> 2-Oxoglutarate + Ammonia + NADPH + H+ (R00248, EC 1.4.1.13, 1.4.1.3). Catalysed by glutamate dehydrogenase (NAD(P)+): PAGR_p055; glutamate synthase (NADPH) large chain: PAGR_g3759.
L-Glutamine + 2-Oxoglutarate => L-Glutamate. 2 L-Glutamate + NADP+ <=> L-Glutamine + 2-Oxoglutarate + NADPH + H+ (R00114, EC 1.4.1.13). Catalysed by glutamate synthase (NADPH) large chain: PAGR_g3759.
L-Glutamate => L-Glutamine. ATP + L-Glutamate + Ammonia <=> ADP + Orthophosphate + L-Glutamine (R00253, EC 6.3.1.2). Catalysed by glutamine synthetase: PAGR_g0100.
L-Glutamine => Ammonia + L-Glutamate. L-Glutamine + H2O <=> L-Glutamate + Ammonia (R00256, EC 3.5.1.2, 6.3.5.5). Catalysed by glutaminase: PAGR_p219; carbamoyl-phosphate synthase large subunit: PAGR_g3523; carbamoyl-phosphate synthase small subunit: PAGR_g3524.
L-Glutamine => Carbamoyl phosphate. 2 ATP + L-Glutamine + HCO3- + H2O <=> 2 ADP + Orthophosphate + L-Glutamate + Carbamoyl phosphate (R00575, EC 6.3.5.5). Catalysed by carbamoyl-phosphate synthase large subunit: PAGR_g3523; carbamoyl-phosphate synthase small subunit: PAGR_g3524.
2-Oxoglutaramate => 2-Oxoglutarate. 2-Oxoglutaramate + H2O <=> 2-Oxoglutarate + Ammonia (R00269, EC 3.5.1.3). Catalysed by omega-amidase: PAGR_g3331.
L-Glutamine => D-Glucosamine 6-phosphate. L-Glutamine + D-Fructose 6-phosphate <=> L-Glutamate + D-Glucosamine 6-phosphate (R00768, EC 2.6.1.16). Catalysed by glutamine---fructose-6-phosphate transaminase (isomerizing): PAGR_g0060.
L-Glutamine => 5-Phosphoribosylamine. 5-Phosphoribosylamine + Diphosphate + L-Glutamate <=> L-Glutamine + 5-Phospho-alpha-D-ribose 1-diphosphate + H2O (R01072, EC 2.4.2.14). Catalysed by amidophosphoribosyltransferase: PAGR_g1363.
(S)-1-Pyrroline-5-carboxylate <=> L-Glutamate. (S)-1-Pyrroline-5-carboxylate + NAD+ + 2 H2O <=> L-Glutamate + NADH + H+ (R00707, EC 1.2.1.88). Catalysed by RHH-type transcriptional regulator, proline utilization regulon repressor / proline dehydrogenase / delta 1-pyrroline-5-carboxylate dehydrogenase: PAGR_g1784.
(S)-1-Pyrroline-5-carboxylate <=> L-Glutamate. (S)-1-Pyrroline-5-carboxylate + NADP+ + 2 H2O <=> L-Glutamate + NADPH + H+ (R00708, EC 1.2.1.88). Catalysed by RHH-type transcriptional regulator, proline utilization regulon repressor / proline dehydrogenase / delta 1-pyrroline-5-carboxylate dehydrogenase: PAGR_g1784.
L-Alanine <=> Pyruvate. L-Alanine + 2-Oxoglutarate <=> Pyruvate + L-Glutamate (R00258, EC 2.6.1.2). Catalysed by alanine-synthesizing transaminase: PAGR_g1390.
2-Oxosuccinamate => Oxaloacetate. 2-Oxosuccinamate + H2O <=> Oxaloacetate + Ammonia (R00348, EC 3.5.1.3). Catalysed by omega-amidase: PAGR_g3331.
L-Aspartate <=> Oxaloacetate. L-Aspartate + 2-Oxoglutarate <=> Oxaloacetate + L-Glutamate (R00355, EC 2.6.1.1). Catalysed by aspartate aminotransferase: PAGR_g2778.
L-Aspartate => Oxaloacetate. L-Aspartate + H2O + Oxygen <=> Oxaloacetate + Ammonia + Hydrogen peroxide (R00357, EC 1.4.3.16). Catalysed by L-aspartate oxidase: PAGR_g1124.
L-Asparagine => L-Aspartate. L-Asparagine + H2O <=> L-Aspartate + Ammonia (R00485, EC 3.5.1.1). Catalysed by L-asparaginase: PAGR_g1989; L-asparaginase / beta-aspartyl-peptidase: PAGR_g2863.
L-Aspartate => Fumarate. L-Aspartate <=> Fumarate + Ammonia (R00490, EC 4.3.1.1). Catalysed by aspartate ammonia-lyase: PAGR_g3779.
L-Aspartate <=> L-Asparagine. ATP + L-Aspartate + L-Glutamine + H2O <=> AMP + Diphosphate + L-Asparagine + L-Glutamate (R00578, EC 6.3.5.4). Catalysed by asparagine synthase (glutamine-hydrolysing): PAGR_g1543, PAGR_g3822.
L-Aspartate => N6-(1,2-Dicarboxyethyl)-AMP. GTP + IMP + L-Aspartate <=> GDP + Orthophosphate + N6-(1,2-Dicarboxyethyl)-AMP (R01135, EC 6.3.4.4). Catalysed by adenylosuccinate synthase: PAGR_g0501.
N6-(1,2-Dicarboxyethyl)-AMP => Fumarate. N6-(1,2-Dicarboxyethyl)-AMP <=> Fumarate + AMP (R01083, EC 4.3.2.2). Catalysed by adenylosuccinate lyase: PAGR_g2633.
L-Aspartate => N-Carbamoyl-L-aspartate. Carbamoyl phosphate + L-Aspartate <=> Orthophosphate + N-Carbamoyl-L-aspartate (R01397, EC 2.1.3.2). Catalysed by aspartate carbamoyltransferase catalytic subunit: PAGR_g3689; aspartate carbamoyltransferase regulatory subunit: PAGR_g3690.
L-Aspartate => N-(L-Arginino)succinate. ATP + L-Citrulline + L-Aspartate <=> AMP + Diphosphate + N-(L-Arginino)succinate (R01954, EC 6.3.4.5). Catalysed by argininosuccinate synthase: PAGR_g0192.
N-(L-Arginino)succinate => Fumarate. N-(L-Arginino)succinate <=> Fumarate + L-Arginine (R01086, EC 4.3.2.1). Catalysed by argininosuccinate lyase: PAGR_g0193.

[Other genes on the map]
PAGR_g3016: asparagine synthetase
